(R)-noradrenaline biosynthesis in Pelecanoides urinatrix

Class: Catecholamine biosynthesis. Proteins placed by automatic annotation (unreviewed entries).

Sub-pathway: (R)-noradrenaline from dopamine
Step 1 of 1: dopamine beta-monooxygenase (EC 1.14.17.1). Genes: Dbh (PELURI_R06459, A0A7L3C1K8)
  dopamine + 2 L-ascorbate + O2 = (R)-noradrenaline + 2 monodehydro-L-ascorbate radical + H2O [RHEA:19117]
